Pathway: Bacterial secretion system - Methanosarcina mazei C16
KEGG pathway mmac03070
Organism: Methanosarcina mazei C16 (Prokaryotes > Archaea > Methanobacteriota > Methanosarcina)
The steps and any description are KEGG's general ones. This genome's genes are matched to them by orthology.
Class: Environmental Information Processing > Membrane transport

Gram-negative bacteria secrete a wide range of proteins whose functions include biogenesis of organelles, such as pilli and flagella, nutrient acquisition, virulence, and efflux of drugs and other toxins. Six distinct secretion systems have been shown to mediate protein export through the inner and outer membranes of Gram-negative bacteria. These pathways are highly conserved throughout the Gram-negative bacterial species. In Gram-positive bacteria, secreted proteins are commonly translocated across the single membrane by the Sec pathway or the two-arginine (Tat) pathway.

Genes
  MSMAC_3259: Protein-export membrane protein SecD [K03072]
  MSMAC_3260: Protein-export membrane protein SecF [K03074]
  MSMAC_1908: Preprotein translocase secY subunit [K03076]
  MSMAC_0514: Signal recognition particle 54 kDa protein [K03110]
  MSMAC_0047: Signal recognition particle, subunit Ffh SRP54 [K03106; EC 3.6.5.4]
  MSMAC_0989: Twin-arginine translocation protein TatA [K03116]
  MSMAC_0990: Twin-arginine translocation protein TatA [K03116]
  MSMAC_0991: Twin-arginine translocation protein TatC [K03118]
  MSMAC_0992: Twin-arginine translocation protein TatC [K03118]
